UMP biosynthesis via de novo pathway in Botrimarina colliarenosi

Class: Pyrimidine metabolism. Proteins placed by automatic annotation (unreviewed entries).

Sub-pathway: (S)-dihydroorotate from bicarbonate
Step 1 of 3: carbamoyl-phosphate synthase (glutamine-hydrolyzing) (EC 6.3.5.5); glutaminase (EC 3.5.1.2). Genes: carA (Pla108_15860, A0A5C6AR79)
  hydrogencarbonate + L-glutamine + 2 ATP + H2O = carbamoyl phosphate + L-glutamate + 2 ADP + phosphate + 2 H(+) [RHEA:18633]
  L-glutamine + H2O = L-glutamate + NH4(+) [RHEA:15889]
Step 1 of 3: carbamoyl-phosphate synthase (glutamine-hydrolyzing) (EC 6.3.5.5); carbamoyl-phosphate synthase (ammonia) (EC 6.3.4.16). Genes: carB (Pla108_15850, A0A5C6AKT3)
  hydrogencarbonate + L-glutamine + 2 ATP + H2O = carbamoyl phosphate + L-glutamate + 2 ADP + phosphate + 2 H(+) [RHEA:18633]
  hydrogencarbonate + NH4(+) + 2 ATP = carbamoyl phosphate + 2 ADP + phosphate + 2 H(+) [RHEA:18029]

Sub-pathway: UMP from orotate
Step 1 of 2: orotate phosphoribosyltransferase (EC 2.4.2.10). Genes: pyrE (Pla108_27500, A0A5C6AFI5)
  orotidine 5'-phosphate + diphosphate = orotate + 5-phospho-alpha-D-ribose 1-diphosphate [RHEA:10380]
Step 2 of 2: orotidine-5'-phosphate decarboxylase (EC 4.1.1.23). Genes: pyrF (Pla108_39420, A0A5C6A2I3)
  orotidine 5'-phosphate + H(+) = UMP + CO2 [RHEA:11596]

Not placed at a step:
Member. Genes: pyrD (Pla108_29030, A0A5C6A8N9)
  (S)-dihydroorotate + A = orotate + AH2 [RHEA:18073]
Other members. Genes: pyrB (Pla108_01510, A0A5C6AIJ7)
